Ubiquinone and other terpenoid-quinone biosynthesis in Sphingomonas sp. MM-1
Subsystem of Path2Models BMID000000142164, a genome-scale metabolic model of Sphingomonas sp. MM-1. It holds 20 reactions and 11 genes.
The model assigns no subsystems; reactions are grouped by the KEGG pathway of their KEGG reaction, so a group may be only a fragment of its pathway. Arrows are two-way because the pipeline did not curate directions.

reaction | equation | compartment | EC | gene rule | PMID
MNXR3953_i: S-adenosyl-L-methionine:3-(all-trans-octaprenyl)benzene-1,2-diol 2-O-methyltransferase | H(+) + 2-methoxy-6-(all-trans-octaprenyl)phenol + S-adenosyl-L-homocysteine ⇌ S-adenosyl-L-methionine + 3-(all-trans-octaprenyl)benzene-1,2-diol | intracellular | 2.1.1.222, 2.1.1.64 | G432_17560 | -
MNXR15867_i: R04987 | 3-(all-trans-octaprenyl)benzene-1,2-diol + H2O + NADP(+) ⇌ H(+) + 2-octaprenylphenol + dioxygen + NADPH | intracellular | 1.14.13.- | G432_15320 | -
MNXR18370_i: 2-polyprenylphenol,NADPH:oxygen oxidoreductase (6-hydroxylating) | H2O + NADP(+) + 2-Polyprenyl-6-hydroxyphenol ⇌ H(+) + dioxygen + 2-Polyprenylphenol + NADPH | intracellular | - | G432_15320 | -
MNXR120_i: 4-Hydroxyphenylpyruvate:oxygen oxidoreductase (hydroxylating,decarboxylating) | CO(2) + homogentisate ⇌ 3-(4-hydroxyphenyl)pyruvate + dioxygen | intracellular | 1.13.11.27 | G432_01410 | -
MNXR32524_i: L-tyrosine:2-oxoglutarate aminotransferase | 2-oxoglutarate + L-tyrosine zwitterion ⇌ 3-(4-hydroxyphenyl)pyruvate + L-glutamate | intracellular | 2.6.1.1, 2.6.1.5, 2.6.1.57, 2.6.1.9 | G432_11895 or G432_10460 or G432_15015 | -
MNXR60918_i: R08775 | H2O + NADP(+) + 2-Polyprenyl-3-methyl-5-hydroxy-6-methoxy-1,4-benzoquinone ⇌ H(+) + dioxygen + NADPH + 2-Polyprenyl-3-methyl-6-methoxy-1,4-benzoquinone | intracellular | 1.14.13.- | G432_04215 | -
MNXR60917_i: R08774 | S-adenosyl-L-homocysteine + 2-Polyprenyl-3-methyl-6-methoxy-1,4-benzoquinone ⇌ S-adenosyl-L-methionine + 2-Polyprenyl-6-methoxy-1,4-benzoquinone | intracellular | 2.1.1.201 | G432_15325 | -
MNXR18374_i: R08773 | H2O + 2-Polyprenyl-6-methoxy-1,4-benzoquinone ⇌ dioxygen + 2-Polyprenyl-6-methoxyphenol | intracellular | 1.14.13.- | G432_09520 | -
MNXR18371_i: S-adenosyl-L-methionine:3-polyprenylcatechol 1-O-methyltransferase | H(+) + S-adenosyl-L-homocysteine + 2-Polyprenyl-6-methoxyphenol ⇌ S-adenosyl-L-methionine + 2-Polyprenyl-6-hydroxyphenol | intracellular | 2.1.1.222 | G432_17560 | -
MNXR60921_i: R08781 | S-adenosyl-L-homocysteine + Ubiquinone ⇌ S-adenosyl-L-methionine + 2-Polyprenyl-3-methyl-5-hydroxy-6-methoxy-1,4-benzoquinone | intracellular | 2.1.1.114, 2.1.1.64 | G432_17560 | -
MNXR59897_i: R05614 | H(+) + S-adenosyl-L-homocysteine + Ubiquinone-8 ⇌ S-adenosyl-L-methionine + 5-hydroxy-6-methoxy-3-methyl-2-octaprenyl-1,4-benzoquinone | intracellular | 2.1.1.64 | G432_17560 | -
MNXR60302_i: R06859 | H(+) + Phylloquinone + S-adenosyl-L-homocysteine ⇌ S-adenosyl-L-methionine + demethylphylloquinone | intracellular | 2.1.1.163 | G432_15325 | -
MNXR59755_i: S-adenosyl-L-methione:demethylmenaquinone methyltransferase | H(+) + S-adenosyl-L-homocysteine + Menaquinone ⇌ S-adenosyl-L-methionine + 2-Demethylmenaquinone | intracellular | 2.1.1.163 | G432_15325 | -
MNXR56039_i: methyltransferase | H(+) + S-adenosyl-L-homocysteine + 2-Octaprenyl-3-methyl-6-methoxy-1,4-benzoquinone ⇌ S-adenosyl-L-methionine + 6-methoxy-2-octaprenyl-1,4-benzoquinone | intracellular | 2.1.1.163, 2.1.1.201 | G432_15325 | -
MNXR36135_i: R04989 | 2-methoxy-6-(all-trans-octaprenyl)phenol + dioxygen + NADPH ⇌ 6-methoxy-2-octaprenyl-1,4-benzoquinone + H2O + NADP(+) | intracellular | 1.14.13.- | G432_09520 | -
MNXR59753_i: R04984 | H(+) + H2O + NADP(+) + 2-Hexaprenyl-3-methyl-5-hydroxy-6-methoxy-1,4-benzoquinone ⇌ H(+) + dioxygen + NADPH + 2-Hexaprenyl-3-methyl-6-methoxy-1,4-benzoquinone | intracellular | 1.14.13.- | G432_04215 | -
MNXR59431_i: NADH:menaquinone oxidoreductase | H(+) + NADH(2-) + Menaquinone ⇌ NAD(+) + Menaquinol | intracellular | 1.6.5.2 | G432_16600 | -
MNXR56398_i: NADH:phylloquinone oxidoreductase | H(+) + NADH(2-) + Phylloquinone ⇌ phyllohydroquinone + NAD(+) | intracellular | 1.6.5.2 | G432_16600 | -
MNXR59756_i: Polyisopentenylpyrolinate:4-hydroxybenzoate nonaprenyltransferase | H(+) + diphosphate(3-) + 4-Hydroxy-3-polyprenylbenzoate ⇌ 4-hydroxybenzoate + all-trans-Polyprenyl diphosphate | intracellular | 2.5.1.-, 2.5.1.39 | G432_11820 | -
MNXR55621_i: all-trans-octaprenyl-diphosphate:4-hydroxybenzoate 3-octaprenyltransferase | 4-hydroxybenzoate + all-trans-Octaprenyl diphosphate ⇌ diphosphate(3-) + 4-hydroxy-3-octaprenylbenzoate | intracellular | 2.5.1.-, 2.5.1.39 | G432_11820 | -

Genes: G432_17560, G432_15320, G432_01410, G432_11820, G432_15325, G432_04215, G432_09520, G432_16600, G432_11895, G432_10460, G432_15015